Pathway: Nicotinate and nicotinamide metabolism - Ignicoccus islandicus
KEGG pathway iis00760
Organism: Ignicoccus islandicus (Prokaryotes > Archaea > Thermoproteota > Ignicoccus)
Projected from a reference pathway through KEGG orthologs, so not all of it need apply to this organism.
Class: Metabolism > Metabolism of cofactors and vitamins

## NAD biosynthesis, aspartate => quinolinate => NAD (module M00115, partly present)
1) L-Aspartate => Iminoaspartate. L-Aspartate + NAD+ <=> Iminoaspartate + NADH + H+ (R07410, EC 1.4.1.21). Catalysed by aspartate dehydrogenase: EYM_00160, EYM_06320. Alternatively: L-Aspartate + NADP+ <=> Iminoaspartate + NADPH + H+ (R07407, EC 1.4.1.21). Catalysed by aspartate dehydrogenase: EYM_00160, EYM_06320.
2) Iminoaspartate => Quinolinate. Quinolinate + 2 H2O + Orthophosphate <=> Iminoaspartate + Glycerone phosphate (R04292, EC 2.5.1.72). Catalysed by quinolinate synthase: EYM_00680.
3) Quinolinate => Nicotinate D-ribonucleotide. Reaction R03348. No gene is listed for this step.
4) Nicotinate D-ribonucleotide <=> Deamino-NAD+. ATP + Nicotinate D-ribonucleotide <=> Diphosphate + Deamino-NAD+ (R03005, EC 2.7.7.1). Catalysed by nicotinamide-nucleotide adenylyltransferase: EYM_03100.
5) Deamino-NAD+ => NAD+. ATP + Deamino-NAD+ + Ammonia <=> AMP + Diphosphate + NAD+ (R00189, EC 6.3.1.5). Catalysed by NAD+ synthase: EYM_05255.

## Further reactions
  Nicotinate D-ribonucleotide <=> Nicotinate. Nicotinate D-ribonucleotide + Diphosphate + ADP + Orthophosphate <=> Nicotinate + 5-Phospho-alpha-D-ribose 1-diphosphate + ATP + H2O + H+ (R01724, EC 6.3.4.21). Catalysed by nicotinate phosphoribosyltransferase: EYM_03660.
  Nicotinamide D-ribonucleotide <=> NAD+. ATP + Nicotinamide D-ribonucleotide <=> Diphosphate + NAD+ (R00137, EC 2.7.7.1). Catalysed by nicotinamide-nucleotide adenylyltransferase: EYM_03100.
  NAD+ => NADP+. ATP + NAD+ <=> ADP + NADP+ (R00104, EC 2.7.1.23). Catalysed by NAD+ kinase: ppnK (EYM_03125).
